# Cell wall organisation > sporopollenin

Organism: Zostera marina
Source: MapMan bin assignment (PLAZA 5.0)

Cell wall organisation > sporopollenin > biosynthesis (4):
Zosma06g17240, Zosma03g31030, Zosma05g05110, Zosma01g09820

Cell wall organisation > sporopollenin > export (1):
- Zosma01g39540

Cell wall organisation > sporopollenin > exine wall formation (3):
- Zosma01g40940
- Zosma05g02850
- Zosma01g19270

Identifier: 21.8
Parent bin: Cell wall organisation
Child terms with annotated genes: Cell wall organisation > sporopollenin > biosynthesis (4); Cell wall organisation > sporopollenin > export (1); Cell wall organisation > sporopollenin > exine wall formation (3)
